L-leucine biosynthesis in Tatumella morbirosei

Class: Amino-acid biosynthesis. Proteins placed by automatic annotation (unreviewed entries).

Sub-pathway: L-leucine from 3-methyl-2-oxobutanoate
Step 1 of 4: 2-isopropylmalate synthase (EC 2.3.3.13). Genes: leuA (HA49_19185, A0A095T1F6), leuA (HA49_08830, A0A095VL04)
  3-methyl-2-oxobutanoate + acetyl-CoA + H2O = (2S)-2-isopropylmalate + CoA + H(+) [RHEA:21524]
Step 2 of 4: 3-isopropylmalate dehydratase (EC 4.2.1.33). Genes: leuC (HA49_19195, A0A095T1V3), leuD (HA49_19200, A0A095V6Z0)
  (2R,3S)-3-isopropylmalate = (2S)-2-isopropylmalate [RHEA:32287]
Step 3 of 4: 3-isopropylmalate dehydrogenase (EC 1.1.1.85). Genes: leuB (HA49_19190, A0A095U7N8)
  (2R,3S)-3-isopropylmalate + NAD(+) = 4-methyl-2-oxopentanoate + CO2 + NADH [RHEA:32271]
Step 4 of 4: branched-chain-amino-acid transaminase (EC 2.6.1.42). Genes: ilvE (HA49_01080, A0A095TUN8)
  L-leucine + 2-oxoglutarate = 4-methyl-2-oxopentanoate + L-glutamate [RHEA:18321]
  L-valine + 2-oxoglutarate = 3-methyl-2-oxobutanoate + L-glutamate [RHEA:24813]
  L-isoleucine + 2-oxoglutarate = (S)-3-methyl-2-oxopentanoate + L-glutamate [RHEA:24801]
